Receptor: crcp
Organism: Danio rerio

Ligands in cell-cell communication lists:
- calca: listed by ConnectomeDB2025; inferred from the human pair; PMID 22315449